One subsystem of EMBL GEMs Corynebacterium mycetoides DSM 20632, a genome-scale metabolic model of Corynebacterium mycetoides DSM 20632: 12 reactions and 14 genes.
The model file names no subsystems; reactions are grouped by the subsystem or pathway that their identifiers have in BiGG, VMH, KEGG or MetaCyc, so a group may be only a fragment of its pathway.

reaction | equation | compartment | EC | gene rule | PMID
Aspartate kinase | L-Aspartate + ATP <-> 4-Phospho-L-aspartate + ADP | cytosol | 2.7.2.4 | WP_092151287.1 | -
Aspartate-semialdehyde dehydrogenase | L-Aspartate 4-semialdehyde + NADP+ + Phosphate <-> 4-Phospho-L-aspartate + H+ + NADPH | cytosol | 1.2.1.11 | WP_092151289.1 | -
Homoserine dehydrogenase (NADPH) | L-Homoserine + NADP+ <-> L-Aspartate 4-semialdehyde + H+ + NADPH | cytosol | 1.1.1.3 | WP_092147913.1 | -
Dihydrodipicolinate synthase | L-Aspartate 4-semialdehyde + Pyruvate -> 2,3-Dihydrodipicolinate + H+ + 2 H2O | cytosol | - | WP_092148967.1 | -
Dihydrodipicolinate reductase (NADPH) | 2,3-Dihydrodipicolinate + H+ + NADPH -> NADP+ + 2,3,4,5-Tetrahydrodipicolinate | cytosol | 1.3.1.26 | WP_092148972.1 | -
Tetrahydrodipicolinate succinylase | H2O + Succinyl-CoA + 2,3,4,5-Tetrahydrodipicolinate -> CoA + N-Succinyl-2-L-amino-6-oxoheptanedioate | cytosol | 2.3.1.117 | WP_092147786.1 | -
Succinyldiaminopimelate transaminase | 2-Oxoglutarate + N-Succinyl-LL-2,6-diaminoheptanedioate <-> L-Glutamate + N-Succinyl-2-L-amino-6-oxoheptanedioate | cytosol | 2.6.1.17 | WP_092147780.1 | -
Homoserine kinase | ATP + L-Homoserine -> ADP + H+ + O-Phospho-L-homoserine | cytosol | 2.7.1.39 | WP_092147916.1 | -
Threonine synthase | H2O + O-Phospho-L-homoserine -> Phosphate + L-Threonine | cytosol | 4.2.3.1 | WP_092149502.1 | -
Succinyl-diaminopimelate desuccinylase | H2O + N-Succinyl-LL-2,6-diaminoheptanedioate -> LL-2,6-Diaminoheptanedioate + Succinate | cytosol | 3.5.1.18 | WP_092147795.1 or WP_092151115.1 | -
Diaminopimelate epimerase | LL-2,6-Diaminoheptanedioate <-> Meso-2,6-Diaminoheptanedioate | cytosol | 5.1.1.7 | WP_092148888.1 | -
Diaminopimelate decarboxylase | Meso-2,6-Diaminoheptanedioate + H+ -> CO2 + L-Lysine | cytosol | 4.1.1.20 | WP_092147910.1 or WP_092148129.1 | -

Genes: WP_092151289.1, WP_092151287.1, WP_092147910.1, WP_092148129.1, WP_092148888.1, WP_092148972.1, WP_092148967.1, WP_092147913.1, WP_092147916.1, WP_092147795.1, WP_092151115.1, WP_092147780.1, WP_092147786.1, WP_092149502.1

Subsystem: Threonine and Lysine Metabolism